Glutamine biosynthesis in Bacterioplanoides SCSIO 12839

Genome GCF_024397975.1 (Gammaproteobacteria); 5 of 6 orthologous groups present.

- GlnA, Glutamine synthetase (COG0174; EC 6.3.1.2): KFF03_RS17435 (WP_255858196.1, 468 aa)
  L-glutamate + NH4(+) + ATP = L-glutamine + ADP + phosphate + H(+)
- GltB1, Glutamate synthase domain 1 (COG0067; EC 1.4.1.13): KFF03_RS15275 (WP_255857779.1, 1482 aa)
  2 L-glutamate + NADP(+) = L-glutamine + 2-oxoglutarate + NADPH + H(+)
- GltB2, Glutamate synthase domain 2 (COG0069; EC 1.4.1.13): KFF03_RS03780 (WP_255858994.1, 506 aa), KFF03_RS04930 (WP_255859318.1, 500 aa), KFF03_RS15275 (WP_255857779.1, 1482 aa)
  2 L-glutamate + NADP(+) = L-glutamine + 2-oxoglutarate + NADPH + H(+)
- GltB3, Glutamate synthase domain 3 (COG0070; EC 1.4.1.13): KFF03_RS15275 (WP_255857779.1, 1482 aa)
  2 L-glutamate + NADP(+) = L-glutamine + 2-oxoglutarate + NADPH + H(+)
- GltD, NADPH-dependent glutamate synthase small chain (COG0493; EC 1.4.1.13): KFF03_RS08280 (WP_255860604.1, 686 aa), KFF03_RS15270 (WP_255857778.1, 477 aa)
  2 L-glutamate + NADP(+) = L-glutamine + 2-oxoglutarate + NADPH + H(+)
Not found in this genome: GdhA (COG0334)
